L-leucine degradation in Owenia fusiformis

Class: Amino-acid degradation. Proteins placed by automatic annotation (unreviewed entries).

Sub-pathway: (S)-3-hydroxy-3-methylglutaryl-CoA from 3-isovaleryl-CoA
Step 1 of 3: isovaleryl-CoA dehydrogenase (EC 1.3.8.4); short-chain acyl-CoA dehydrogenase (EC 1.3.8.1). Genes: OFUS_LOCUS18725 (A0A8J1Y6U9)
  3-methylbutanoyl-CoA + oxidized [electron-transfer flavoprotein] + H(+) = 3-methylbut-2-enoyl-CoA + reduced [electron-transfer flavoprotein] [RHEA:12276]
  pentanoyl-CoA + oxidized [electron-transfer flavoprotein] + H(+) = (2E)-pentenoyl-CoA + reduced [electron-transfer flavoprotein] [RHEA:43456]
  hexanoyl-CoA + oxidized [electron-transfer flavoprotein] + H(+) = (2E)-hexenoyl-CoA + reduced [electron-transfer flavoprotein] [RHEA:43464]
  butanoyl-CoA + oxidized [electron-transfer flavoprotein] + H(+) = (2E)-butenoyl-CoA + reduced [electron-transfer flavoprotein] [RHEA:24004]
Step 2 of 3: methylcrotonoyl-CoA carboxylase (EC 6.4.1.4). Genes: OFUS_LOCUS14586 (A0A8J1TQ65)
  3-methylbut-2-enoyl-CoA + hydrogencarbonate + ATP = 3-methyl-(2E)-glutaconyl-CoA + ADP + phosphate + H(+) [RHEA:13589]
